A KEGG organism pathway
Organism: Chlamydomonas reinhardtii (Eukaryotes > Plants > Green algae > Chlorophyceae)
Derived from the reference map by orthology, which does not show that the pathway is active here.
Only part of this genome's gene assignments is listed here.

## Genes
CHLRE_06g304300v5: uncharacterized protein [K02725; EC 3.4.25.1]
CHLRE_08g373250v5: uncharacterized protein [K02726; EC 3.4.25.1]
CHLRE_14g619550v5: uncharacterized protein [K02727; EC 3.4.25.1]
CHLRE_10g418100v5: uncharacterized protein [K02728; EC 3.4.25.1]
CHLRE_17g724350v5: uncharacterized protein [K02729; EC 3.4.25.1]
CHLRE_17g705400v5: uncharacterized protein [K02730; EC 3.4.25.1]
CHLRE_01g030850v5: uncharacterized protein [K02731; EC 3.4.25.1]
CHLRE_26g756797v5: uncharacterized protein [K02732; EC 3.4.25.1]
CHLRE_14g610950v5: uncharacterized protein [K02734; EC 3.4.25.1]
CHLRE_06g267500v5: uncharacterized protein [K02735; EC 3.4.25.1]
CHLRE_06g280850v5: uncharacterized protein [K02736; EC 3.4.25.1]
CHLRE_10g461950v5: uncharacterized protein [K02737; EC 3.4.25.1]
CHLRE_06g279000v5: uncharacterized protein [K02738; EC 3.4.25.1]
CHLRE_12g531100v5: uncharacterized protein [K02738; EC 3.4.25.1]
CHLRE_10g424400v5: uncharacterized protein [K02739; EC 3.4.25.1]
CHLRE_01g011500v5: uncharacterized protein [K03030]
CHLRE_17g708300v5: uncharacterized protein [K03031]
CHLRE_17g727950v5: uncharacterized protein [K03032]
CHLRE_13g581450v5: uncharacterized protein [K03037]
CHLRE_06g278256v5: uncharacterized protein [K03038]
CHLRE_17g734516v5: uncharacterized protein [K03039]
CHLRE_09g402450v5: uncharacterized protein [K03063]
CHLRE_17g710150v5: uncharacterized protein [K03064]
CHLRE_02g095093v5: uncharacterized protein [K10881]
CHLRE_16g665000v5: uncharacterized protein [K11599]

The pathway described above: Proteasome - Chlamydomonas reinhardtii
KEGG pathway cre03050
Class: Genetic Information Processing > Folding, sorting and degradation

The proteasome is a protein-destroying apparatus involved in many essential cellular functions, such as regulation of cell cycle, cell differentiation, signal transduction pathways, antigen processing for appropriate immune responses, stress signaling, inflammatory responses, and apoptosis. It is capable of degrading a variety of cellular proteins in a rapid and timely fashion and most substrate proteins are modified by ubiquitin before their degradation by the proteasome. The proteasome is a large protein complex consisting of a proteolytic core called the 20S particle and ancillary factors that regulate its activity in various ways. The most common form is the 26S proteasome containing one 20S core particle and two 19S regulatory particles that enable the proteasome to degrade ubiquitinated proteins by an ATP-dependent mechanism. Another form is the immunoproteasome containing two 11S regulatory particles, PA28 alpha and PA28 beta, which are induced by interferon gamma under the conditions of intensified immune response. Other regulatory particles include PA28 gamma and PA200. Although PA28 gamma also belongs to a family of activators of the 20S proteasome, it is localized within the nucleus and forms a homoheptamer. PA28 gamma has been implicated in the regulation of cell cycle progression and apoptosis. PA200 has been identified as a large nuclear protein that stimulates proteasomal hydrolysis of peptides.
